Assembly of pre-replication complex

Organism: Beta vulgaris
Source: Plant Reactome R-BVU-9640882

Inferred computationally, by protein orthology, from the curated rice pathway; names of forms and residue numbers follow that pathway's proteins.

Part of: G1/S transition

Steps:

Step 1: Binding of ORC at replication origin
Inputs: ATP + ORC1-6 + origin of replication
Outputs: Origin of replication:ORC1-6
Compartment: nucleoplasm
Where:
  ORC1-6 = complex of LOC104889975, LOC104906512, BVRB_2g046450, LOC104896638, LOC104887262, LOC104897931
  Origin of replication:ORC1-6 = complex of ORC1-6, origin of replication

Genes (6): BVRB_2g046450, LOC104887262, LOC104889975, LOC104896638, LOC104897931, LOC104906512